Organism: Solanum tuberosum
Source: PotatoCyc_SGN Gramene table (computationally predicted pathway/genome database)

Reactions in order:
1. H2O + selenide + ATP => selenophosphate + phosphate + AMP (EC 2.7.9.3)
   no enzyme is linked to this step in the database
2. a tRNAsec + L-serine + ATP => an L-seryl-[tRNAsec] + diphosphate + AMP (EC 6.1.1.11)
   enzyme: SERYL-TRNA SYNTHETASE, encoded by SGNU269901, SGNU285509
3. selenophosphate + an L-seryl-[tRNAsec] => phosphate + an L-selenocysteinyl-[tRNAsec] (EC 2.9.1.1)
   no enzyme is linked to this step in the database
   follows step 1

Genes (2): SGNU269901, SGNU285509

The pathway described above is: selenocysteine biosynthesis

Identifier: PWY0-901
Pathway class: L-selenocysteine Biosynthesis
Evidence in the reference record: experimental

Summary (from the reference record of this pathway):
Selenocysteine has been called the 21st amino acid. It is an essential constituent of 3 proteins in E. coli : formic dehydrogenases, FDHO, FDHN, and FDHH; each of them contains one selenocysteine residue. The biosynthesis of selenocysteine is unique among amino acid biosyntheses because its defining step occurs while attached to a tRNA molecule. The tRNA molecule, tRNA,sec, serves only to insert selenocysteine into these proteins. tRNAsec has an anticodon that recognizes the stop codon UGA; it also has properties that allow it to be charged with serine by serS-encoded seryl-tRNA synthetase. But it cannot insert serine at an UGA codon. Only after it has been converted to selenocysteyl-tRNAsec by the action of selenocysteine synthetase can it recognize certain UGAs as sense codons and insert selenocysteine there. Recognition of UGA as a sense codon and insertion of selenocysteine depends on adjacent sequences in mRNA termed SECIS (selenocysteine insertion sequence) and a special elongation factor termed SELB, the product of selB, which acts in place of EF-Tu in this special case..

Selenophosphate donates selenium to seryl-tRNAsec thereby converting it to selenocysteyl-tRNAsec. The physiological source of its selenium, shown here as selenide, is not known for certain. Selenide is synthesized, via selinite, from selenate by the same enzymes that reduce sulfate,via sulfite, to sulfide.

[PMID 1474891], [PMID 2941757], [PMID 1396569], [PMID 8483932], [PMID 1702199] review: Boeck, A and M. Thanbichler, Selenocysteine. EcoSal, http://www.EcoSal.org.
